Organism: Staphylococcus shinii. Proteins placed by automatic annotation (unreviewed entries).

Member: tRNA (guanine(46)-N(7))-methyltransferase (EC 2.1.1.33). Genes: trmB (BU112_14145, A0A418IBS4)
  guanosine(46) in tRNA + S-adenosyl-L-methionine = N(7)-methylguanosine(46) in tRNA + S-adenosyl-L-homocysteine [RHEA:42708]

Pathway: N(7)-methylguanine-tRNA biosynthesis (trna modification) in Staphylococcus shinii.
